# D-Amino acid metabolism - Lytechinus pictus (painted urchin)
KEGG pathway lpic00470
Organism: Lytechinus pictus (painted urchin) (Eukaryotes > Animals > other Deuterostomes > Echinoderms)
The steps and any description are KEGG's general ones. This genome's genes are matched to them by orthology.
Class: Metabolism > Metabolism of other amino acids

Reactions
  cis-4-Hydroxy-D-proline => 1-Pyrroline-4-hydroxy-2-carboxylate. cis-4-Hydroxy-D-proline + Oxygen <=> 1-Pyrroline-4-hydroxy-2-carboxylate + Hydrogen peroxide (R04221, EC 1.4.3.3). Catalysed by D-amino-acid oxidase: 129258018.
  D-Ornithine => 5-Amino-2-oxopentanoic acid. D-Ornithine + H2O + Oxygen <=> 5-Amino-2-oxopentanoic acid + Ammonia + Hydrogen peroxide (R02457, EC 1.4.3.3). Catalysed by D-amino-acid oxidase: 129258018.
  D-Arginine => 5-Guanidino-2-oxopentanoate. D-Arginine + H2O + Oxygen <=> 5-Guanidino-2-oxopentanoate + Ammonia + Hydrogen peroxide (R02923, EC 1.4.3.3). Catalysed by D-amino-acid oxidase: 129258018.
  D-Aspartate => Oxaloacetate. D-Aspartate + H2O + Oxygen <=> Oxaloacetate + Ammonia + Hydrogen peroxide (R00359, EC 1.4.3.1). Catalysed by D-aspartate oxidase: 129264367, 129265705, 129269893.
  D-Glutamine => D-Glutamate. D-Glutamine + H2O <=> D-Glutamate + Ammonia (R01579, EC 3.5.1.2). Catalysed by glutaminase: 129256143.
  D-Glutamate => 5-Oxo-D-proline. D-Glutamate <=> 5-Oxo-D-proline + H2O (R01583, EC 4.2.1.48). Catalysed by D-glutamate cyclase: 129264336.
  L-Serine <=> D-Serine (R00589, EC 5.1.1.18). Catalysed by serine racemase: 129264865, 129279947, 129280900.
  D-Cysteine => Pyruvate. D-Cysteine + H2O <=> Hydrogen sulfide + Ammonia + Pyruvate (R01874, EC 4.4.1.15). Catalysed by D-cysteine desulfhydrase: 129257828, 129278461, 129278765, 129279614, 129279632.
  D-Proline => 1-Pyrroline-2-carboxylate. D-Proline + Oxygen <=> 1-Pyrroline-2-carboxylate + Hydrogen peroxide (R02894, EC 1.4.3.3). Catalysed by D-amino-acid oxidase: 129258018.
